Organism: Selaginella moellendorffii
Source: MapMan bin assignment (PLAZA 5.0)

Subgroup 1 (3):
SMO116G0277, SMO134G0097, SMO146G0122

Hydrolysis activating (4):
SMO143G0028, SMO141G0101, SMO118G0475, SMO351G0634

Recycling (5):
SMO340G0195 SMO367G0133 SMO117G0151 SMO356G0330 SMO203G0081

Subgroup 4 (1):
SMO340G0078

Kinase (1):
SMO364G0666

Kinase co-activator (1):
SMO356G0295

Kinase regulator (1):
SMO174G0206

MapMan bin: Protein biosynthesis > translation initiation > Pre-Initiation Complex (PIC) module > eIF2 Met-tRNA binding factor activity
Identifier: 17.4.1.2
Parent bin: Protein biosynthesis > translation initiation > Pre-Initiation Complex (PIC) module
Child terms with annotated genes: Protein biosynthesis > translation initiation > Pre-Initiation Complex (PIC) module > eIF2 Met-tRNA binding factor activity > eIF2 Met-tRNA binding factor complex (3); Protein biosynthesis > translation initiation > Pre-Initiation Complex (PIC) module > eIF2 Met-tRNA binding factor activity > eIF2-GTP hydrolysis activating factor (eIF5) (4); Protein biosynthesis > translation initiation > Pre-Initiation Complex (PIC) module > eIF2 Met-tRNA binding factor activity > eIF2-GDP recycling complex (eIF2B) (5); Protein biosynthesis > translation initiation > Pre-Initiation Complex (PIC) module > eIF2 Met-tRNA binding factor activity > eIF2-regulatory factor (eIF5C) (1); Protein biosynthesis > translation initiation > Pre-Initiation Complex (PIC) module > eIF2 Met-tRNA binding factor activity > eIF2-alpha kinase (GCN2) (1); Protein biosynthesis > translation initiation > Pre-Initiation Complex (PIC) module > eIF2 Met-tRNA binding factor activity > eIF2-alpha kinase co-activator (ILITHYIA/GCN1) (1); Protein biosynthesis > translation initiation > Pre-Initiation Complex (PIC) module > eIF2 Met-tRNA binding factor activity > eIF2-alpha kinase regulator (GCN20) (1)
